MapMan bin: Protein modification > glycosylation > N-linked glycosylation > complex N-glycan maturation > class-II alpha-mannosidase II
Species: Tripterygium wilfordii
Database: MapMan bin assignment (PLAZA 5.0)
Identifier: 18.1.1.6.4
Parent bin: Protein modification > glycosylation > N-linked glycosylation > complex N-glycan maturation

Genes assigned to this bin (1):
- TWI56G0224
